NAD Metabolism in Jiangella muralis DSM 45357
Subsystem of EMBL GEMs Jiangella muralis DSM 45357, a genome-scale metabolic model of Jiangella muralis DSM 45357. It holds 3 reactions and 2 genes.
The model file names no subsystems; reactions are grouped by the subsystem or pathway that their identifiers have in BiGG, VMH, KEGG or MetaCyc, so a group may be only a fragment of its pathway.

1. Nicotinate-mononucleotide adenylyltransferase (NADS2), EC 6.3.5.1
   ATP + Deamino-NAD+ + L-Glutamine + H2O -> AMP + L-Glutamate + H+ + NAD+ + Diphosphate  (cytosol)
   Genes: WP_083459993.1

2. Nicotinamide ribonucleotide phosphohydrolase (NMNHYD), EC 3.1.3.5
   H2O + NMN -> Phosphate + N Ribosylnicotinamide C11H15N2O5  (cytosol)

3. Purine nucleoside phosphorylase (PNP), EC 2.4.2.1
   Phosphate + N Ribosylnicotinamide C11H15N2O5 <-> H+ + Nicotinamide + Alpha-D-Ribose 1-phosphate  (cytosol)
   Genes: WP_053203308.1